Lipid metabolism > lipid degradation
Lolium perenne, MapMan bin assignment (PLAZA 5.0)

Identifier: 5.7
Parent bin: Lipid metabolism
Child terms with annotated genes: Lipid metabolism > lipid degradation > triacylglycerol lipase activities (23); Lipid metabolism > lipid degradation > phospholipase activities (62); Lipid metabolism > lipid degradation > fatty acid degradation (35); Lipid metabolism > lipid degradation > glycerol metabolism (6); Lipid metabolism > lipid degradation > sphingolipid degradation (9)

Lipid metabolism > lipid degradation > triacylglycerol lipase activities (23):
- V3.Lp_chr1_0G13806
- V3.Lp_chr3_0G16736
- V3.Lp_chr3_0G18340
- V3.Lp_chr1_0G6538
- V3.Lp_chr7_0.1G4042
- V3.Lp_chr3_0G14996
- V3.Lp_chr2_0G13704
- V3.Lp_chr4_0G2940
- V3.Lp_chr2_0G23072
- V3.Lp_chr1_0G3912
- V3.Lp_chr7_0.1G1926
- V3.Lp_chr4_0G13340
- V3.Lp_chr4_0G15974
- V3.Lp_chr5_0G9622
- V3.Lp_chr5_0G9534
- V3.Lp_chr7_0.1G4044
- V3.Lp_chr3_0G11156
- V3.Lp_chr6_0G16902
- V3.Lp_chr3_0G18320
- V3.Lp_chr7_0.1G9832
- V3.Lp_chr1_0G14306
- V3.Lp_chr7_0.1G9830
- V3.Lp_chr5_0G9532

Lipid metabolism > lipid degradation > phospholipase activities (62):
V3.Lp_chr1_0G10146, V3.Lp_chr1_0G11160, V3.Lp_chr1_0G13256, V3.Lp_chr1_0G13900, V3.Lp_chr1_0G18390, V3.Lp_chr1_0G18414, V3.Lp_chr1_0G18418, V3.Lp_chr1_0G18440, V3.Lp_chr1_0G18444, V3.Lp_chr1_0G18960, V3.Lp_chr1_0G18990, V3.Lp_chr1_0G4650, V3.Lp_chr1_0G9198, V3.Lp_chr2_0G23640, V3.Lp_chr2_0G7766, V3.Lp_chr3_0G11130, V3.Lp_chr3_0G13192, V3.Lp_chr3_0G13976, V3.Lp_chr3_0G13978, V3.Lp_chr3_0G13986, V3.Lp_chr3_0G15732, V3.Lp_chr3_0G1890, V3.Lp_chr3_0G21896, V3.Lp_chr3_0G24578, V3.Lp_chr3_0G24928,
V3.Lp_chr3_0G9862, V3.Lp_chr4_0G10180, V3.Lp_chr4_0G10186, V3.Lp_chr4_0G14708, V3.Lp_chr4_0G14714, V3.Lp_chr4_0G16018, V3.Lp_chr4_0G18052, V3.Lp_chr4_0G18102, V3.Lp_chr4_0G22860, V3.Lp_chr4_0G2306, V3.Lp_chr4_0G23082, V3.Lp_chr4_0G28432, V3.Lp_chr4_0G28446, V3.Lp_chr4_0G4272, V3.Lp_chr4_0G7194, V3.Lp_chr4_0G7490, V3.Lp_chr4_0G8600, V3.Lp_chr4_0G9176, V3.Lp_chr5_0G13062, V3.Lp_chr5_0G14514, V3.Lp_chr5_0G17828, V3.Lp_chr5_0G2130, V3.Lp_chr6_0G12750, V3.Lp_chr6_0G16476, V3.Lp_chr6_0G18628,
V3.Lp_chr7_0.1G10210, V3.Lp_chr7_0.1G2146, V3.Lp_chr7_0.1G5072, V3.Lp_chr7_0.1G5076, V3.Lp_chr7_0.1G5086, V3.Lp_chr7_0.1G730, V3.Lp_chr7_0.1G732, V3.Lp_chr7_0.1G7398, V3.Lp_chr7_0.1G7888, V3.Lp_chr7_0.1G8812, V3.Lp_scaffold_449G2, V3.Lp_scaffold_7168G2

Lipid metabolism > lipid degradation > fatty acid degradation (35):
V3.Lp_chr1_0G13832, V3.Lp_chr1_0G15942, V3.Lp_chr1_0G4136, V3.Lp_chr1_0G4476, V3.Lp_chr1_0G4488, V3.Lp_chr1_0G8038, V3.Lp_chr2_0G17222, V3.Lp_chr2_0G18910, V3.Lp_chr2_0G21052, V3.Lp_chr2_0G2912, V3.Lp_chr2_0G7620, V3.Lp_chr3_0G11326, V3.Lp_chr3_0G22806, V3.Lp_chr3_0G22808, V3.Lp_chr3_0G7800, V3.Lp_chr3_0G7802, V3.Lp_chr4_0G13130, V3.Lp_chr4_0G14836, V3.Lp_chr4_0G17462, V3.Lp_chr4_0G22030, V3.Lp_chr4_0G22032, V3.Lp_chr4_0G4602, V3.Lp_chr5_0G112, V3.Lp_chr5_0G17972, V3.Lp_chr5_0G7926,
V3.Lp_chr6_0G12998, V3.Lp_chr6_0G13012, V3.Lp_chr6_0G19442, V3.Lp_chr6_0G7552, V3.Lp_chr6_0G7960, V3.Lp_chr7_0.1G3082, V3.Lp_chr7_0.1G7154, V3.Lp_chr7_0.1G8296, V3.Lp_chr7_0.1G8300, V3.Lp_chr7_0.1G9890

Lipid metabolism > lipid degradation > glycerol metabolism (6):
- V3.Lp_chr2_0G1136
- V3.Lp_chr1_0G16564
- V3.Lp_chr3_0G18674
- V3.Lp_chr7_0.1G6468
- V3.Lp_chr3_0G23828
- V3.Lp_chr2_0G22756

Lipid metabolism > lipid degradation > sphingolipid degradation (9):
- V3.Lp_chr6_0G9732
- V3.Lp_chr4_0G10666
- V3.Lp_chr3_0G19258
- V3.Lp_chr3_0G7454
- V3.Lp_chr7_0.1G7876
- V3.Lp_chr2_0G9272
- V3.Lp_chr2_0G6814
- V3.Lp_chr3_0G13378
- V3.Lp_chr1_0G8378
